Styrene degradation - Tateyamaria sp. SN3-11
KEGG pathway tate00643
Organism: Tateyamaria sp. SN3-11 (Prokaryotes > Bacteria > Alphaproteobacteria > Tateyamaria)
The steps and any description are KEGG's general ones. This genome's genes are matched to them by orthology.
Only part of this genome's gene assignments is listed here.
Class: Metabolism > Xenobiotics biodegradation and metabolism

## Reactions
* Homogentisate => 4-Maleylacetoacetate. Homogentisate + Oxygen <=> 4-Maleylacetoacetate (R02519, EC 1.13.11.5). Catalysed by homogentisate 1,2-dioxygenase: hmgA (ACMHLQ_15165).
* 4-Maleylacetoacetate <=> 4-Fumarylacetoacetate (R03181, EC 5.2.1.2). Catalysed by maleylacetoacetate isomerase: maiA (ACMHLQ_11120).
* 4-Fumarylacetoacetate => Fumarate + Acetoacetate. Acetoacetate + Fumarate <=> 4-Fumarylacetoacetate + H2O (R01364, EC 3.7.1.2). Catalysed by fumarylacetoacetase: fahA (ACMHLQ_15155).
* Acrylonitrile => Acrylamide. Acrylamide <=> Acrylonitrile + H2O (R05379, EC 4.2.1.84). Catalysed by nitrile hydratase subunit alpha: nthA (ACMHLQ_04550); nitrile hydratase subunit beta: nthB (ACMHLQ_04545).
* Acrylamide => Acrylic acid. Acrylic acid + Ammonia <=> Acrylamide + H2O (R05551, EC 3.5.1.4). Catalysed by amidase: ACMHLQ_02350.
* Phenylacetonitrile => 2-Phenylacetamide. Phenylacetonitrile + H2O <=> 2-Phenylacetamide (R07854, EC 4.2.1.84). Catalysed by nitrile hydratase subunit alpha: nthA; nitrile hydratase subunit beta: nthB.
* 2-Phenylacetamide => Phenylacetic acid. 2-Phenylacetamide + H2O <=> Phenylacetic acid + Ammonia (R02540, EC 3.5.1.4). Catalysed by amidase: ACMHLQ_02350.
